One subsystem of EMBL GEMs Actinoplanes philippinensis DSM 43019, a genome-scale metabolic model of Actinoplanes philippinensis DSM 43019: 17 reactions and 14 genes.
The model file names no subsystems; reactions are grouped by the subsystem or pathway that their identifiers have in BiGG, VMH, KEGG or MetaCyc, so a group may be only a fragment of its pathway.

1. Alpha amylase, EC 3.2.1.1
   Starch -> Dextrin  (extracellular space)
   Genes: WP_093620975.1

2. Aldehyde dehydrogenase  propanal  NAD
   H2O + Nicotinamide adenine dinucleotide + Propanal -> 2 H+ + Nicotinamide adenine dinucleotide - reduced + Propionate (n-C3:0)  (cytosol)
   Genes: WP_093613450.1

3. Aldehyde dehydrogenase  aminoacetaldehyde  NAD
   H2O + Nicotinamide adenine dinucleotide + Aminoacetaldehyde -> Glycine + H+ + Nicotinamide adenine dinucleotide - reduced  (cytosol)
   Genes: WP_093613450.1

4. Aldehyde dehydrogenase  hexanal  NAD, EC 1.2.1.3, 1.2.1.36, 1.2.1.48
   H2O + Nicotinamide adenine dinucleotide + Hexanal -> 2 H+ + Hexanoate (n-C6:0) + Nicotinamide adenine dinucleotide - reduced  (cytosol)
   Genes: WP_093613450.1

5. Arabinose reductase, EC 1.1.1.2, 1.1.1.21
   L-Arabinose + H+ + Nicotinamide adenine dinucleotide phosphate - reduced <-> Nicotinamide adenine dinucleotide phosphate + L Arabinitol  (cytosol)
   Genes: WP_093617393.1

6. FORAMD, EC 3.5.1.49
   H2O + Formamide -> Formate + Ammonium  (cytosol)
   Genes: WP_093621129.1

7. Galactarate dehydratase, EC 4.2.1.42
   D Galactarate -> H2O + 5 Dehydro 4 deoxy D glucarate  (cytosol)
   Genes: WP_093615688.1

8. 5 dehydro 4 deoxyglucarate aldolase, EC 4.1.2.20
   5 Dehydro 4 deoxy D glucarate -> Pyruvate + 2 Hydroxy 3 oxopropanoate  (cytosol)

9. 2 hydroxy 3 oxopropionate reductase  NAD, EC 1.1.1, 1.1.1.60
   (R)-Glycerate + Nicotinamide adenine dinucleotide <-> H+ + Nicotinamide adenine dinucleotide - reduced + 2 Hydroxy 3 oxopropanoate  (cytosol)
   Genes: WP_093613446.1

10. Glucarate dehydratase, EC 4.2.1.40
   D-Glucarate -> H2O + 5 Dehydro 4 deoxy D glucarate  (cytosol)
   Genes: WP_093609614.1

11. Glyoxalate carboligase, EC 4.1.1.47
   2 Glyoxylate + H+ -> CO2 + 2 Hydroxy 3 oxopropanoate  (cytosol)
   Genes: WP_093617264.1

12. Gluconokinase, EC 2.7.1.12
   ATP + D Gluconate -> 6-Phospho-D-gluconate + ADP + H+  (cytosol)
   Genes: WP_093612050.1

13. Alpha N arabinofuranosidase
   3 H2O + Alpha L Arabinan -> 3 L-Arabinose  (extracellular space)
   Genes: WP_093612642.1 or WP_093619726.1

14. Methyl cis aconitase
   2-Methylcitrate <-> Methylisocitrate  (cytosol)

15. Maltodextrin glucosidase  dextrin
   2 H2O + Dextrin -> 2 D-Glucose  (cytosol)
   Genes: WP_093614427.1

16. B phosphoglucomutase, EC 5.4.2.6
   Beta D glucose 6 phosphate <-> Beta D Glucose 1 phosphate  (cytosol)

17. Salicin 6 phosphate glucohydrolase, EC 3.2.1.86
   H2O + Salicin 6-phosphate -> D-Glucose 6-phosphate + 2 Hydroxymethyl phenol  (cytosol)
   Genes: WP_093611529.1 or WP_093620149.1

Genes: WP_093620975.1, WP_093613450.1, WP_093617393.1, WP_093621129.1, WP_093615688.1, WP_093609614.1, WP_093617264.1, WP_093612050.1, WP_093613446.1, WP_093612642.1, WP_093619726.1, WP_093614427.1, WP_093611529.1, WP_093620149.1

Subsystem: Carbohydrates and related molecules